Pentose phosphate pathway - Trachymyrmex septentrionalis
KEGG pathway tsep00030
Organism: Trachymyrmex septentrionalis (Eukaryotes > Animals > Insects > Hymenoptera)
Projected from a reference pathway through KEGG orthologs, so not all of it need apply to this organism.
Only part of this genome's gene assignments is listed here.
Class: Metabolism > Carbohydrate metabolism

[Pentose phosphate pathway (Pentose phosphate cycle) (module M00004, complete in this genome)]
Step 1: beta-D-Glucose 6-phosphate => D-Glucono-1,5-lactone 6-phosphate. beta-D-Glucose 6-phosphate + NADP+ <=> D-Glucono-1,5-lactone 6-phosphate + NADPH + H+ (R02736, EC 1.1.1.363, 1.1.1.49). Catalysed by glucose-6-phosphate 1-dehydrogenase: Zw (108751829). Alternatively: beta-D-Glucose 6-phosphate + NAD+ <=> D-Glucono-1,5-lactone 6-phosphate + NADH + H+ (R10907, EC 1.1.1.363). Catalysed by glucose-6-phosphate 1-dehydrogenase: Zw.
Step 2: D-Glucono-1,5-lactone 6-phosphate => 6-Phospho-D-gluconate. D-Glucono-1,5-lactone 6-phosphate + H2O <=> 6-Phospho-D-gluconate (R02035, EC 3.1.1.31). Catalysed by 6-phosphogluconolactonase: Pgls (108756217).
Step 3: 6-Phospho-D-gluconate => D-Ribulose 5-phosphate. 6-Phospho-D-gluconate + NADP+ <=> D-Ribulose 5-phosphate + CO2 + NADPH + H+ (R01528, EC 1.1.1.44). Catalysed by 6-phosphogluconate dehydrogenase: Pgd (108750004). Alternatively: 6-Phospho-D-gluconate + NAD+ <=> D-Ribulose 5-phosphate + CO2 + NADH + H+ (R10221, EC 1.1.1.343). Catalysed by 6-phosphogluconate dehydrogenase: Pgd.
Step 4: D-Ribulose 5-phosphate <=> D-Xylulose 5-phosphate (R01529, EC 5.1.3.1). Catalysed by ribulose-phosphate 3-epimerase: Rpe (108749675).
Step 5: From the product of step 3: D-Ribulose 5-phosphate <=> D-Ribose 5-phosphate. D-Ribose 5-phosphate <=> D-Ribulose 5-phosphate (R01056, EC 5.3.1.6). Catalysed by ribose 5-phosphate isomerase A: Rpi (108751061).
Step 6: D-Ribose 5-phosphate + D-Xylulose 5-phosphate <=> Sedoheptulose 7-phosphate + D-Glyceraldehyde 3-phosphate. Sedoheptulose 7-phosphate + D-Glyceraldehyde 3-phosphate <=> D-Ribose 5-phosphate + D-Xylulose 5-phosphate (R01641, EC 2.2.1.1). Catalysed by transketolase: 108749012.
Step 7: Sedoheptulose 7-phosphate + D-Glyceraldehyde 3-phosphate <=> D-Erythrose 4-phosphate + D-Fructose 6-phosphate (R08575, EC 2.2.1.2). Catalysed by transaldolase: Taldo (108751908).
Step 8: D-Erythrose 4-phosphate + D-Xylulose 5-phosphate <=> D-Fructose 6-phosphate + D-Glyceraldehyde 3-phosphate. D-Fructose 6-phosphate + D-Glyceraldehyde 3-phosphate <=> D-Erythrose 4-phosphate + D-Xylulose 5-phosphate (R01067, EC 2.2.1.1). Catalysed by transketolase: 108749012.
Step 9: D-Fructose 6-phosphate <=> alpha-D-Glucose 6-phosphate. alpha-D-Glucose 6-phosphate <=> D-Fructose 6-phosphate (R13199, EC 5.3.1.9). Catalysed by glucose-6-phosphate isomerase: Pgi (108757302).
Step 10: alpha-D-Glucose 6-phosphate <=> beta-D-Glucose 6-phosphate (R02739, EC 5.3.1.9). Catalysed by glucose-6-phosphate isomerase: Pgi.

[Further reactions]
* D-Fructose 6-phosphate => D-Fructose 1,6-bisphosphate. ATP + D-Fructose 6-phosphate <=> ADP + D-Fructose 1,6-bisphosphate (R00756, EC 2.7.1.11). Catalysed by 6-phosphofructokinase 1: Pfk (108754558).
* D-Fructose 1,6-bisphosphate <=> D-Glyceraldehyde 3-phosphate. D-Fructose 1,6-bisphosphate <=> Glycerone phosphate + D-Glyceraldehyde 3-phosphate (R01068, EC 4.1.2.13). Catalysed by fructose-bisphosphate aldolase, class I: Ald1 (108753115).
* D-Ribose 5-phosphate <=> 5-Phospho-alpha-D-ribose 1-diphosphate. ATP + D-Ribose 5-phosphate <=> AMP + 5-Phospho-alpha-D-ribose 1-diphosphate (R01049, EC 2.7.6.1). Catalysed by ribose-phosphate pyrophosphokinase: Prps (108746158).
* D-Fructose 1,6-bisphosphate => D-Fructose 6-phosphate. D-Fructose 1,6-bisphosphate + H2O <=> D-Fructose 6-phosphate + Orthophosphate (R00762, EC 3.1.3.11). Catalysed by fructose-1,6-bisphosphatase I: fbp (108749948).
* alpha-D-Glucose 6-phosphate <=> beta-D-Fructose 6-phosphate (R02740, EC 5.3.1.9). Catalysed by glucose-6-phosphate isomerase: Pgi.
* D-Glycerate => 2-Phospho-D-glycerate. D-Glycerate + ATP <=> 2-Phospho-D-glycerate + ADP (R08572, EC 2.7.1.165). Catalysed by glycerate 2-kinase: 108751105.
* D-Ribose <=> D-Ribose 5-phosphate. ATP + D-Ribose <=> ADP + D-Ribose 5-phosphate (R01051, EC 2.7.1.15). Catalysed by ribokinase: 108748623.
* alpha-D-Ribose 1-phosphate <=> D-Ribose 5-phosphate (R01057, EC 5.4.2.2, 5.4.2.7). Catalysed by phosphoglucomutase: Pgm1 (108749672); phosphoglucomutase / phosphopentomutase: Pgm2a (108750311).
* 2-Deoxy-D-ribose 1-phosphate <=> 2-Deoxy-D-ribose 5-phosphate (R02749, EC 5.4.2.7). Catalysed by phosphoglucomutase / phosphopentomutase: Pgm2a.
* 2-Deoxy-D-ribose 5-phosphate <=> D-Glyceraldehyde 3-phosphate. 2-Deoxy-D-ribose 5-phosphate <=> D-Glyceraldehyde 3-phosphate + Acetaldehyde (R01066, EC 4.1.2.4). Catalysed by deoxyribose-phosphate aldolase: Dera (108752783).
* Deoxyribose <=> 2-Deoxy-D-ribose 5-phosphate. 2-Deoxy-D-ribose 5-phosphate + ADP <=> Deoxyribose + ATP (R02750, EC 2.7.1.15). Catalysed by ribokinase: 108748623.

[Modules complete in this genome]
* Pentose phosphate pathway (Pentose phosphate cycle) (M00004)
* PRPP biosynthesis, ribose-5P => PRPP (M00005)
* Pentose phosphate pathway, oxidative phase, glucose-6P => ribulose-5P (M00006)
* Pentose phosphate pathway, non-oxidative phase, fructose-6P => ribose-5P (M00007)
